Pathway: Amino sugar and nucleotide sugar metabolism - Amycolatopsis carbonis
KEGG pathway acab00520
Organism: Amycolatopsis carbonis (Prokaryotes > Bacteria > Actinomycetota > Amycolatopsis)
Projected from a reference pathway through KEGG orthologs, so not all of it need apply to this organism.
Class: Metabolism > Glycan biosynthesis and metabolism

[UDP-MurNAc biosynthesis, Fru-6P => UDP-MurNAc (module M00995, complete in this genome)]
Step 1: D-Fructose 6-phosphate => D-Glucosamine 6-phosphate. L-Glutamine + D-Fructose 6-phosphate <=> L-Glutamate + D-Glucosamine 6-phosphate (R00768, EC 2.6.1.16). Catalysed by glutamine---fructose-6-phosphate transaminase (isomerizing): glmS (QRX50_03935), QRX50_12085.
Step 2: D-Glucosamine 6-phosphate <=> alpha-D-Glucosamine 1-phosphate. alpha-D-Glucosamine 1-phosphate <=> D-Glucosamine 6-phosphate (R02060, EC 5.4.2.10). Catalysed by phosphoglucosamine mutase: glmM (QRX50_03980).
Step 3: alpha-D-Glucosamine 1-phosphate => N-Acetyl-alpha-D-glucosamine 1-phosphate. Acetyl-CoA + alpha-D-Glucosamine 1-phosphate <=> CoA + N-Acetyl-alpha-D-glucosamine 1-phosphate (R05332, EC 2.3.1.157). Catalysed by bifunctional UDP-N-acetylglucosamine pyrophosphorylase / glucosamine-1-phosphate N-acetyltransferase: glmU (QRX50_13985).
Step 4: N-Acetyl-alpha-D-glucosamine 1-phosphate => UDP-N-acetyl-alpha-D-glucosamine. UTP + N-Acetyl-alpha-D-glucosamine 1-phosphate <=> Diphosphate + UDP-N-acetyl-alpha-D-glucosamine (R00416, EC 2.7.7.23). Catalysed by bifunctional UDP-N-acetylglucosamine pyrophosphorylase / glucosamine-1-phosphate N-acetyltransferase: glmU.
Step 5: UDP-N-acetyl-alpha-D-glucosamine => UDP-N-acetyl-3-(1-carboxyvinyl)-D-glucosamine. Phosphoenolpyruvate + UDP-N-acetyl-alpha-D-glucosamine <=> UDP-N-acetyl-3-(1-carboxyvinyl)-D-glucosamine + Orthophosphate (R00660, EC 2.5.1.7). Catalysed by UDP-N-acetylglucosamine 1-carboxyvinyltransferase: murA (QRX50_16675).
Step 6: UDP-N-acetyl-3-(1-carboxyvinyl)-D-glucosamine => UDP-N-acetylmuramate. UDP-N-acetylmuramate + NAD+ <=> UDP-N-acetyl-3-(1-carboxyvinyl)-D-glucosamine + NADH + H+ (R03191, EC 1.3.1.98). Catalysed by UDP-N-acetylmuramate dehydrogenase: QRX50_05200. Alternatively: UDP-N-acetylmuramate + NADP+ <=> UDP-N-acetyl-3-(1-carboxyvinyl)-D-glucosamine + NADPH + H+ (R03192, EC 1.3.1.98). Catalysed by UDP-N-acetylmuramate dehydrogenase: QRX50_05200.

[GDP-Man biosynthesis, Fru-6P => GDP-Man (module M01000, complete in this genome)]
Step 1: D-Fructose 6-phosphate <=> D-Mannose 6-phosphate. D-Mannose 6-phosphate <=> D-Fructose 6-phosphate (R00772, EC 5.3.1.8). Catalysed by mannose-6-phosphate isomerase: manA (QRX50_15400), QRX50_48480.
Step 2: D-Mannose 6-phosphate <=> D-Mannose 1-phosphate (R01818, EC 5.4.2.8). Catalysed by phosphomannomutase: QRX50_02995, QRX50_15385.
Step 3: D-Mannose 1-phosphate <=> GDP-mannose. GTP + D-Mannose 1-phosphate <=> Diphosphate + GDP-mannose (R00885, EC 2.7.7.13). Catalysed by mannose-1-phosphate guanylyltransferase: QRX50_02455.

[UDP-Gal biosynthesis, Gal => UDP-Gal (module M00554, complete in this genome)]
Step 1: alpha-D-Galactose => alpha-D-Galactose 1-phosphate. ATP + alpha-D-Galactose <=> ADP + alpha-D-Galactose 1-phosphate (R01092, EC 2.7.1.6). Catalysed by galactokinase: galK (QRX50_44990).
Step 2: alpha-D-Galactose 1-phosphate <=> UDP-alpha-D-galactose. UDP-glucose + alpha-D-Galactose 1-phosphate <=> D-Glucose 1-phosphate + UDP-alpha-D-galactose (R00955, EC 2.7.7.12). Catalysed by UDPglucose--hexose-1-phosphate uridylyltransferase: galT (QRX50_13540).

[UDP-Galf biosynthesis, UDP-Glc => UDP-Galf (module M01004, complete in this genome)]
Step 1: UDP-glucose <=> UDP-alpha-D-galactose (R00291, EC 5.1.3.2). Catalysed by UDP-glucose 4-epimerase: QRX50_05100, QRX50_07035, QRX50_27870, galE (QRX50_44995).
Step 2: UDP-alpha-D-galactose <=> UDP-alpha-D-galactofuranose (R00505, EC 5.4.99.9). Catalysed by UDP-galactopyranose mutase: glf (QRX50_06920).

[UDP-Glc biosynthesis, Glc => UDP-Glc (module M00549, partly present)]
Step 1: alpha-D-Glucose => alpha-D-Glucose 6-phosphate. ATP + alpha-D-Glucose <=> ADP + alpha-D-Glucose 6-phosphate (R01786, EC 2.7.1.2). Catalysed by glucokinase: QRX50_17640, QRX50_20465, QRX50_26685, QRX50_42880, QRX50_44850. Alternatively: Polyphosphate + alpha-D-Glucose <=> Polyphosphate + alpha-D-Glucose 6-phosphate (R02189, EC 2.7.1.63). Catalysed by polyphosphate glucokinase: QRX50_43980.
Step 2: alpha-D-Glucose 6-phosphate <=> D-Glucose 1-phosphate. Reaction R00959. No gene is listed for this step.
Step 3: D-Glucose 1-phosphate <=> UDP-glucose. UTP + D-Glucose 1-phosphate <=> Diphosphate + UDP-glucose (R00289, EC 2.7.7.9). Catalysed by UTP--glucose-1-phosphate uridylyltransferase: QRX50_13450.

[Further reactions]
  1,6-Anhydro-N-acetyl-beta-muramate => N-Acetylmuramic acid 6-phosphate. ATP + 1,6-Anhydro-N-acetyl-beta-muramate + H2O <=> ADP + N-Acetylmuramic acid 6-phosphate (R12755, EC 2.7.1.170). Catalysed by anhydro-N-acetylmuramic acid kinase: QRX50_47180.
  UDP-glucose => UDP-glucuronate. UDP-glucose + H2O + 2 NAD+ <=> UDP-glucuronate + 2 NADH + 2 H+ (R00286, EC 1.1.1.22). Catalysed by UDPglucose 6-dehydrogenase: QRX50_07525.
  UDP-N-acetyl-alpha-D-glucosamine <=> UDP-N-acetyl-D-mannosamine (R00420, EC 5.1.3.14). Catalysed by UDP-N-acetylglucosamine 2-epimerase (non-hydrolysing): wecB (QRX50_03865), QRX50_10695.
  Chitin => N-Acetyl-D-glucosamine. Chitin + H2O <=> N-Acetyl-D-glucosamine + Chitin (R01206, EC 3.2.1.14). Catalysed by chitinase: QRX50_27625, QRX50_28115.
  N-Acetyl-D-glucosamine 6-phosphate => D-Glucosamine 6-phosphate. N-Acetyl-D-glucosamine 6-phosphate + H2O <=> D-Glucosamine 6-phosphate + Acetate (R02059, EC 3.5.1.25). Catalysed by N-acetylglucosamine-6-phosphate deacetylase: nagA (QRX50_09355).
  N-Acetyl-D-glucosamine => N-Acetyl-D-glucosamine 6-phosphate. Protein N(pi)-phospho-L-histidine + N-Acetyl-D-glucosamine <=> Protein histidine + N-Acetyl-D-glucosamine 6-phosphate (R05199, EC 2.7.1.193). Catalysed by sugar PTS system EIIA component: QRX50_43315; N-acetylglucosamine PTS system EIICBA or EIICB component: QRX50_43330.
  Chitosan => D-Glucosaminide. Chitosan + H2O <=> D-Glucosaminide + Chitosan (R02833, EC 3.2.1.132). Catalysed by chitosanase: QRX50_21050.
  D-Glucosaminide => D-Glucosamine. D-Glucosamine + D-Glucosaminide <=> D-Glucosaminide + H2O (R01966, EC 3.2.1.165). Catalysed by exo-1,4-beta-D-glucosaminidase: QRX50_42245.
  Chitin => Chitobiose. Chitin + H2O <=> Chitobiose + Chitin (R02334, EC 3.2.1.14). Catalysed by chitinase: QRX50_27625, QRX50_28115.
  Chitobiose => N-Acetyl-D-glucosamine. Chitobiose + H2O <=> 2 N-Acetyl-D-glucosamine (R00022, EC 3.2.1.52). Catalysed by beta-N-acetylhexosaminidase: QRX50_11175, QRX50_14785, QRX50_16225, QRX50_33785; hexosaminidase: QRX50_13770, QRX50_27390.
  N-Acetylmuramic acid 6-phosphate <=> N-Acetyl-D-glucosamine 6-phosphate. (R)-Lactate + N-Acetyl-D-glucosamine 6-phosphate <=> N-Acetylmuramic acid 6-phosphate + H2O (R08555, EC 4.2.1.126). Catalysed by N-acetylmuramic acid 6-phosphate etherase: murQ (QRX50_11155).
  N-Acetylmuramate => N-Acetylmuramic acid 6-phosphate. N-Acetylmuramate + Protein N(pi)-phospho-L-histidine <=> N-Acetylmuramic acid 6-phosphate + Protein histidine (R08559, EC 2.7.1.192). Catalysed by sugar PTS system EIIA component: QRX50_43315.
  alpha-D-Glucose 6-phosphate <=> beta-D-Fructose 6-phosphate (R02740, EC 5.3.1.9). Catalysed by glucose-6-phosphate isomerase: QRX50_42955.
  alpha-D-Glucose 6-phosphate <=> D-Fructose 6-phosphate (R13199, EC 5.3.1.9). Catalysed by glucose-6-phosphate isomerase: QRX50_42955.
  D-Glucose 1-phosphate <=> ADP-glucose. ATP + D-Glucose 1-phosphate <=> Diphosphate + ADP-glucose (R00948, EC 2.7.7.27). Catalysed by glucose-1-phosphate adenylyltransferase: glgC (QRX50_41565).
  D-Glucose 1-phosphate <=> CDP-glucose. CTP + D-Glucose 1-phosphate <=> Diphosphate + CDP-glucose (R00956, EC 2.7.7.33). Catalysed by glucose-1-phosphate cytidylyltransferase: QRX50_04555.
  D-Glucose 1-phosphate => dTDP-glucose. dTTP + D-Glucose 1-phosphate <=> Diphosphate + dTDP-glucose (R02328, EC 2.7.7.24). Catalysed by glucose-1-phosphate thymidylyltransferase: rfbA (QRX50_04530).
  UDP-glucose => UDP-6-sulfoquinovose. UDP-glucose + Sulfite <=> UDP-6-sulfoquinovose + H2O (R05775, EC 3.13.1.1). Catalysed by UDP-sulfoquinovose synthase: QRX50_27855.
  UDP-L-arabinose <=> UDP-L-arabinofuranose (R09009, EC 5.4.99.9). Catalysed by UDP-galactopyranose mutase: glf.
  GDP-mannose => GDP-D-mannuronate. GDP-mannose + H2O + 2 NAD+ <=> GDP-D-mannuronate + 2 NADH + 2 H+ (R00880, EC 1.1.1.132). Catalysed by GDP-mannose 6-dehydrogenase: QRX50_04675.
  D-Fructose => D-Fructose 6-phosphate. ATP + D-Fructose <=> ADP + D-Fructose 6-phosphate (R00760, EC 2.7.1.4). Catalysed by fructokinase: QRX50_12805.
  D-Glucose => alpha-D-Glucose 6-phosphate. Protein N(pi)-phospho-L-histidine + D-Glucose <=> Protein histidine + alpha-D-Glucose 6-phosphate (R02738, EC 2.7.1.199). Catalysed by sugar PTS system EIIA component: QRX50_43315.

[Modules complete in this genome]
  UDP-Gal biosynthesis, Gal => UDP-Gal (M00554)
  UDP-GlcNAc biosynthesis, prokaryotes, Fru-6P => UDP-GlcNAc (M00909)
  UDP-MurNAc biosynthesis, Fru-6P => UDP-MurNAc (M00995)
  UDP-Galf biosynthesis, UDP-Glc => UDP-Galf (M01004)
  GDP-Man biosynthesis, Fru-6P => GDP-Man (M01000)
